Glycosphingolipid metabolism
Gallus gallus pathway, WikiPathways WP5292
This pathway was inferred from Homo sapiens pathway WP5292.gpml (WP5292_r141861) with a 88.0% conversion rate.
Classified as: ganglioside metabolic pathway; lipid metabolic pathway; sphingolipid biosynthetic pathway

Glycosphingolipid metabolism, based on sphingomap. Initial top level pathway

How the pathway is wired (the order is not curated; it follows the arrows of the diagram):
1. GlcCer => Ceramide (catalysed by (GBA3, GBA1, GBA2); Rhea 13270; EC:3.2.1.45)
2. GlcCer => LacCer (catalysed by (B4GALT5, B4GALT6); Rhea 31496; EC:2.4.1.274)
3. Ceramide => GlcCer (catalysed by UGCG; Rhea 12089; EC:2.4.1.80)
4. Ceramide => GalCer (catalysed by UGT8; Rhea 13094; EC:2.4.1.47)
5. GalCer => Ceramide (catalysed by GALC; Rhea 14298; EC:3.2.1.46)
6. GalCer => SM4 (catalysed by GAL3ST1; Rhea 20614; EC:2.8.2.11; PMID 8830034)
7. GalCer => GM4 (catalysed by ST3GAL5; Rhea 47601; EC:2.4.3.9)
8. GalCer => CDG (catalysed by A4GALT; Rhea 60061)
9. SM4 => GalCer (catalysed by ARSA; Rhea 21301; EC:3.1.6.8)
10. CDG -> [Gala series]
11. LacCer => GlcCer (Rhea 48061; PMID 4522795)
12. LacCer => Lc3Cer (catalysed by B3GNT5; Rhea 13906; EC:2.4.1.206)
13. LacCer => Gb3 (catalysed by A4GALT; Rhea 11925; EC:2.4.1.228)
14. LacCer => SM3 (catalysed by GAL3ST1; Rhea 41737; EC:2.8.2.11; PMID 8830034)
15. LacCer => iGb3 (catalysed by A3GALT2; Rhea 42001; EC:2.4.1.87; PMID 10854427)
16. LacCer => GM3 (catalysed by ST3GAL5; Rhea 18418; EC:2.4.3.9)
17. LacCer => GA2 (catalysed by B4GALNT1; Rhea 47565; EC:2.4.1.92; PMID 7890749)
18. Lc3Cer => nLc4Cer (catalysed by (B4GALT3, B4GALT4); Rhea 31500; EC:2.4.1.275)
19. Lc3Cer => LM1 (catalysed by (B3GALT1, B3GALT2); Rhea 16046; EC:2.4.1.86)
20. nLc4Cer -> [Neolacto series]
21. LM1 -> [Lacto series]
22. Gb3 => LacCer (catalysed by GLA; Rhea 21113; EC:3.2.1.22; PMID 10838196)
23. Gb3 -> [Globo series]
24. iGb3 -> [isoGlobo series]
25. GM3 => LacCer (catalysed by (NEU4, NEU3); Rhea 47901; EC:3.2.1.18)
26. GM3 -> [Ganglio series]
27. GA2 -> [Ganglio series]

Members (20): GBA3, NEU4, UGCG, A4GALT, GBA1, GLA, GALC, UGT8, B4GALT3, B4GALT5, B4GALT4, B3GALT1, GBA2, NEU3, ARSA, B3GNT5, GAL3ST1, B3GALT2, B4GALT6, ST3GAL5

Compounds: GlcCer, GA2, nLc4Cer, GM4, LacCer, GalCer, Gb3, Ceramide, GM3, CDG, iGb3, LM1, SM4, SM3, Lc3Cer

Linked pathways: Lacto series; Neolacto series; Ganglio series; Globo series; Gala series; isoGlobo series
Literature for components:
- NEU4: PMID 15847605
- GLA: PMID 10838196
References:
- Merril AH Jr (2005) SphinGOMAP--a web-based biosynthetic pathway map of sphingolipids and glycosphingolipids. Glycobiology. PMID 15938018
- Honke K et al. (1996) Purification and characterization of 3'-phosphoadenosine-5'-phosphosulfate:GalCer sulfotransferase from human renal cancer cells. J Biochem. PMID 8830034
- Kase R et al. (2000) Characterization of two alpha-galactosidase mutants (Q279E and R301Q) found in an atypical variant of Fabry disease. Biochim Biophys Acta. PMID 10838196
- Yamaguchi K et al. (2005) Evidence for mitochondrial localization of a novel human sialidase (NEU4). Biochem J. PMID 15847605
- Yamashiro S et al. (1995) Substrate specificity of beta 1,4-N-acetylgalactosaminyltransferase in vitro and in cDNA-transfected cells. GM2/GD2 synthase efficiently generates asialo-GM2 in certain cells. J Biol Chem. PMID 7890749
- Keusch JJ et al. (2000) Expression cloning of a new member of the ABO blood group glycosyltransferases, iGb3 synthase, that directs the synthesis of isoglobo-glycosphingolipids. J Biol Chem. PMID 10854427
- Wenger DA et al. (1974) Globoid cell leukodystrophy: deficiency of lactosyl ceramide beta-galactosidase. Proc Natl Acad Sci U S A. PMID 4522795